# Stenotrophomonas sp. Y-13

Carbohydrate-active enzymes of this genome, by CAZy family (locus or protein name [GenBank protein]).
Taxonomy ID: 3384161
Lineage: cellular organisms; Bacteria; Pseudomonadati; Pseudomonadota; Gammaproteobacteria; Lysobacterales; Lysobacteraceae; Stenotrophomonas; unclassified Stenotrophomonas
Glycoside Hydrolases (GH) in 32 proteins; GlycosylTransferases (GT) in 39 proteins; Carbohydrate Esterases (CE) in 2 proteins; Carbohydrate-Binding Modules (CBM) in 8 proteins

GH2
  ACJ7VY_01470 [XLW86242.1]
GH3
  ACJ7VY_05480 (NagZ) [XLW86989.1]
  ACJ7VY_01215 [XLW87528.1]
GH8
  ACJ7VY_13740 (BcsZ) [XLW85458.1]
  ACJ7VY_13795 (BcsZ) [XLW85469.1]
GH13
  ACJ7VY_04800 [XLW86859.1]
  ACJ7VY_04820 [XLW86863.1]
GH15
  ACJ7VY_04480 [XLW86800.1]
GH18
  ACJ7VY_01790 [XLW86303.1]
  ACJ7VY_16285 (fragment) [XLW87643.1]
GH20
  ACJ7VY_05565 [XLW87006.1]
  ACJ7VY_02905 [XLW86511.1]
  ACJ7VY_02880 [XLW86506.1]
  ACJ7VY_02890 [XLW86508.1]
GH23
  ACJ7VY_05955 [XLW87078.1]
  ACJ7VY_02955 [XLW86521.1]
GH23+CBM50
  ACJ7VY_04070 [XLW86722.1]
  ACJ7VY_10485 [XLW84846.1]
GH24
  ACJ7VY_10305 [XLW84811.1]
  ACJ7VY_06995 [XLW87266.1]
GH31+CBM32+CBM51
  ACJ7VY_05245 [XLW86944.1]
GH47
  ACJ7VY_01475 [XLW86243.1]
GH73
  ACJ7VY_08485 (FlgJ) [XLW84470.1]
GH92
  ACJ7VY_01635 [XLW86274.1]
  ACJ7VY_01445 [XLW86237.1]
GH97
  ACJ7VY_04810 [XLW86861.1]
GH103
  ACJ7VY_02770 (MltB) [XLW86485.1]
  ACJ7VY_00235 [XLW86020.1]
GH109
  ACJ7VY_05255 [XLW86946.1]
GH144
  ACJ7VY_07530 [XLW87367.1]
GH171
  ACJ7VY_02885 [XLW86507.1]
GH186
  ACJ7VY_16250 [XLW85924.1]
GT2
  ACJ7VY_15840 [XLW85847.1]
  ACJ7VY_02585 (MdoH) [XLW86450.1]
  ACJ7VY_15685 [XLW85820.1]
  ACJ7VY_12385 [XLW85203.1]
  ACJ7VY_01595 [XLW86267.1]
  ACJ7VY_02520 [XLW86438.1]
  ACJ7VY_15335 [XLW85752.1]
  ACJ7VY_02470 [XLW86428.1]
  ACJ7VY_13820 [XLW85474.1]
  ACJ7VY_13805 (BcsA) [XLW85471.1]
  ACJ7VY_08575 [XLW84487.1]
  ACJ7VY_04185 [XLW86742.1]
  ACJ7VY_13755 (BcsA) [XLW85461.1]
  ACJ7VY_11890 [XLW85111.1]
  ACJ7VY_01580 [XLW86264.1]
GT2+GT2
  ACJ7VY_08590 [XLW84490.1]
GT2+GTnc
  ACJ7VY_04730 [XLW86845.1]
GT4
  ACJ7VY_03235 [XLW86575.1]
  ACJ7VY_06455 [XLW87167.1]
  ACJ7VY_12405 (fragment) [XLW85207.1]
  ACJ7VY_03940 [XLW86706.1]
GT9
  ACJ7VY_04110 [XLW86729.1]
GT19
  ACJ7VY_11140 (LpxB) [XLW84968.1]
GT20
  ACJ7VY_04475 (OtsA) [XLW86799.1]
GT25
  ACJ7VY_01575 [XLW86263.1]
GT28
  ACJ7VY_13585 (MurG) [XLW87611.1]
GT30
  ACJ7VY_03250 (WaaA) [XLW86578.1]
GT41
  ACJ7VY_03420 [XLW86610.1]
GT51
  ACJ7VY_04735 (MrcB) [XLW86846.1]
  ACJ7VY_12755 [XLW85271.1]
  ACJ7VY_11710 (PbpC) [XLW85076.1]
  ACJ7VY_11895 (MtgA) [XLW87599.1]
GT105
  ACJ7VY_12420 [XLW85210.1]
GT119
  ACJ7VY_13590 (FtsW) [XLW85432.1]
  ACJ7VY_02765 (RodA) [XLW86484.1]
GT121
  ACJ7VY_01590 [XLW86266.1]
GTnc
  ACJ7VY_06975 [XLW87262.1]
  ACJ7VY_13825 [XLW85475.1]
CE9
  ACJ7VY_02935 (NagA) [XLW86517.1]
CE11
  ACJ7VY_13560 (LpxC) [XLW85427.1]
CBM32
  ACJ7VY_07550 [XLW87370.1]
CBM50
  ACJ7VY_06305 [XLW87139.1]
  ACJ7VY_01555 [XLW86259.1]
  ACJ7VY_01355 [XLW86220.1]